A KEGG organism pathway
Organism: Indolivaga capnocytophagoides SMU001
Genes are placed on KEGG's reference pathway by orthology. The organism may not use every step.
Only part of this genome's gene assignments is listed here.

[Reactions]
  UDP-glucose <=> UDP-alpha-D-galactose (R00291, EC 5.1.3.2). Catalysed by UDP-glucose 4-epimerase: galE (DCPSUM001_16840).

The pathway described above: Amino sugar and nucleotide sugar metabolism - Indolivaga capnocytophagoides SMU001
KEGG pathway icn00520
Class: Metabolism > Glycan biosynthesis and metabolism
